2-deoxy-D-ribose 1-phosphate degradation in Clostridium muellerianum

Class: Carbohydrate degradation. Proteins placed by automatic annotation (unreviewed entries).

Sub-pathway: D-glyceraldehyde 3-phosphate and acetaldehyde from 2-deoxy-alpha-D-ribose 1-phosphate
Step 2 of 2: deoxyribose-phosphate aldolase (EC 4.1.2.4). Genes: deoC (HBE96_21520, A0A7Y0EKP1)
  2-deoxy-D-ribose 5-phosphate = D-glyceraldehyde 3-phosphate + acetaldehyde [RHEA:12821]
